N-glycan degradation in Aspergillus thermomutatus

Class: Glycan metabolism. Proteins placed by automatic annotation (unreviewed entries).

Member: 2-methoxy-6-polyprenyl-1,4-benzoquinol methylase (EC 2.1.1.201). Genes: COQ5 (CDV56_105310, A0A397G9K7)
  a 2-methoxy-6-(all-trans-polyprenyl)benzene-1,4-diol + S-adenosyl-L-methionine = a 5-methoxy-2-methyl-3-(all-trans-polyprenyl)benzene-1,4-diol + S-adenosyl-L-homocysteine + H(+) [RHEA:28286]
Other members. Genes: CDV56_100852 (A0A397GET1), CDV56_105886 (A0A397GI71), CDV56_106293 (A0A397GVQ7), CDV56_103699 (A0A397GXM4), CDV56_105785 (A0A397GYT0), CDV56_106974 (A0A397GZK7), CDV56_109255 (A0A397HSK0)
